N10-formyl-tetrahydrofolate biosynthesis in Halopteris paniculata
Subsystem of phaeogem Halopteris paniculata, a genome-scale metabolic model of Halopteris paniculata. It holds 8 reactions and 19 genes.

- a (6S)-5-formyltetrahydrofolate + ATP → a 5,10-methenyltetrahydrofolate + ADP + phosphate in the cytosol. 5-Formyltetrahydrofolate cyclo-ligase (ADP-forming), encoded by (H_paniculata_contig1666_3760_1) or (H_paniculata_contig475_11798_1).
- a 5,10-methenyltetrahydrofolate + H2O ⇌ an N10-formyltetrahydrofolate + H+ in the cytosol. 5,10-Methenyltetrahydrofolate 5-hydrolase(decyclizing), encoded by (H_paniculata_contig348_9280_1) or (H_paniculata_contig702_14970_1) or (H_paniculata_contig135_2170_1) or (H_paniculata_contig82045_16232_1 and H_paniculata_contig135_2170_1) or (H_paniculata_contig82045_16232_1 and H_paniculata_contig135_2170_1 and H_paniculata_contig348_9280_1) or (H_paniculata_contig5478_12940_1) or (H_paniculata_contig82045_16232_1).
- a 5,10-methylenetetrahydrofolate + NADP+ ⇌ a 5,10-methenyltetrahydrofolate + NADPH in the cytosol. 5,10-methylenetetrahydrofolate:NADP+ oxidoreductase, encoded by (H_paniculata_contig348_9280_1) or (H_paniculata_contig82045_16232_1 and H_paniculata_contig135_2170_1) or (H_paniculata_contig702_14970_1) or (H_paniculata_contig82045_16232_1) or (H_paniculata_contig135_2170_1) or (H_paniculata_contig82045_16232_1 and H_paniculata_contig135_2170_1 and H_paniculata_contig348_9280_1) or (H_paniculata_contig5478_12940_1).
- a 5-methyltetrahydrofolate + L-homocysteine → L-methionine + a tetrahydrofolate in the cytosol. 5-Methyltetrahydrofolate:L-homocysteine S-methyltransferase, encoded by (H_paniculata_contig3900_10168_1 and H_paniculata_contig15147_3042_1) or (H_paniculata_contig7986_16005_1) or (H_paniculata_contig3900_10168_1 and H_paniculata_contig3900_10169_1 and H_paniculata_contig15147_3042_1) or (H_paniculata_contig3900_10169_1) or (H_paniculata_contig3900_10168_1) or (H_paniculata_contig15147_3042_1).
- glycine + a tetrahydrofolate + NAD+ ⇌ a 5,10-methylenetetrahydrofolate + ammonium + CO2 + NADH in the cytosol. glycine synthase, encoded by H_paniculata_contig10390_262_1.
- L-serine + a tetrahydrofolate ⇌ glycine + a 5,10-methylenetetrahydrofolate + H2O in the cytosol. 5,10-Methylenetetrahydrofolate:glycine hydroxymethyltransferase, encoded by (H_paniculata_contig13371_2109_1) or (H_paniculata_contig1672_3793_1) or (H_paniculata_contig34123_9116_1 and H_paniculata_contig36738_9712_1).
- a 5,10-methylenetetrahydrofolate + dUMP → dTMP + a 7,8-dihydrofolate in the cytosol. 5,10-Methylenetetrahydrofolate:dUMP C-methyltransferase, encoded by (H_paniculata_contig2337_6306_1) or (H_paniculata_contig12227_1419_1) or (H_paniculata_contig475_11797_1).
- a 7,8-dihydrofolate + NADPH + H+ → a tetrahydrofolate + NADP+ in the cytosol. 5,6,7,8-Tetrahydrofolate:NADP+ oxidoreductase, encoded by (H_paniculata_contig475_11797_1) or (H_paniculata_contig12227_1419_1).

Genes: H_paniculata_contig1666_3760_1, H_paniculata_contig475_11798_1, H_paniculata_contig475_11797_1, H_paniculata_contig12227_1419_1, H_paniculata_contig10390_262_1, H_paniculata_contig13371_2109_1, H_paniculata_contig1672_3793_1, H_paniculata_contig34123_9116_1, H_paniculata_contig36738_9712_1, H_paniculata_contig3900_10168_1, H_paniculata_contig15147_3042_1, H_paniculata_contig7986_16005_1, H_paniculata_contig3900_10169_1, H_paniculata_contig348_9280_1, H_paniculata_contig702_14970_1, H_paniculata_contig135_2170_1, H_paniculata_contig82045_16232_1, H_paniculata_contig5478_12940_1, H_paniculata_contig2337_6306_1